Protein lipoylation via exogenous pathway in Scytalopus superciliaris

Class: Protein modification. Proteins placed by automatic annotation (unreviewed entries).

Sub-pathway: protein N(6)-(lipoyl)lysine from lipoate
Step 2 of 2: lipoyl amidotransferase (EC 2.3.1.200). Genes: Lipt1 (SCYSUP_R08149, A0A7L1YJS1)
  N(6)-[(R)-lipoyl]-L-lysyl-[glycine-cleavage complex H protein] + L-lysyl-[lipoyl-carrier protein] = L-lysyl-[glycine-cleavage complex H protein] + N(6)-[(R)-lipoyl]-L-lysyl-[lipoyl-carrier protein] [RHEA:16413]
  (R)-lipoyl-5'-AMP + L-lysyl-[lipoyl-carrier protein] = N(6)-[(R)-lipoyl]-L-lysyl-[lipoyl-carrier protein] + AMP + 2 H(+) [RHEA:20473]
